Organism: Aspergillus ibericus CBS 121593. Proteins placed by automatic annotation (unreviewed entries).

Sub-pathway: XMP from IMP
Step 1 of 1: IMP dehydrogenase (EC 1.1.1.205). Genes: BO80DRAFT_388706 (A0A395GQH0)
  IMP + NAD(+) + H2O = XMP + NADH + H(+) [RHEA:11708]

Pathway: XMP biosynthesis via de novo pathway (purine metabolism) in Aspergillus ibericus CBS 121593.
